Chorismate biosynthesis in Marivita hallyeonensis

Class: Metabolic intermediate biosynthesis. Proteins placed by automatic annotation (unreviewed entries).

Sub-pathway: chorismate from D-erythrose 4-phosphate and phosphoenolpyruvate
Step 2 of 7: 3-dehydroquinate synthase (EC 4.2.3.4). Genes: aroB (SAMN05443551_2896, A0A1M5VIV7)
  7-phospho-2-dehydro-3-deoxy-D-arabino-heptonate = 3-dehydroquinate + phosphate [RHEA:21968]
Step 3 of 7: 3-dehydroquinate dehydratase (EC 4.2.1.10). Genes: aroQ (SAMN05443551_1512, A0A1M5QWK5)
  3-dehydroquinate = 3-dehydroshikimate + H2O [RHEA:21096]
Step 4 of 7: shikimate dehydrogenase (NADP(+)) (EC 1.1.1.25). Genes: aroE (SAMN05443551_2601, A0A1M5UEL4)
  shikimate + NADP(+) = 3-dehydroshikimate + NADPH + H(+) [RHEA:17737]
Step 5 of 7: shikimate kinase (EC 2.7.1.71). Genes: aroK (SAMN05443551_2897, A0A1M5VJ08)
  shikimate + ATP = 3-phosphoshikimate + ADP + H(+) [RHEA:13121]
Step 6 of 7: 3-phosphoshikimate 1-carboxyvinyltransferase (EC 2.5.1.19). Genes: aroA (SAMN05443551_2123, A0A1M5SGZ1)
  3-phosphoshikimate + phosphoenolpyruvate = 5-O-(1-carboxyvinyl)-3-phosphoshikimate + phosphate [RHEA:21256]
Step 7 of 7: chorismate synthase (EC 4.2.3.5). Genes: aroC (SAMN05443551_0313, A0A1M5LWW2)
  5-O-(1-carboxyvinyl)-3-phosphoshikimate = chorismate + phosphate [RHEA:21020]
